Glycolysis in Desulfocicer vacuolatum DSM 3385

Class: Carbohydrate degradation. Proteins placed by automatic annotation (unreviewed entries).

Sub-pathway: D-glyceraldehyde 3-phosphate and glycerone phosphate from D-glucose
Step 2 of 4: glucose-6-phosphate isomerase (EC 5.3.1.9). Genes: pgi (SAMN02746065_11635, A0A1W2D9Q1)
  alpha-D-glucose 6-phosphate = beta-D-fructose 6-phosphate [RHEA:11816]
Step 3 of 4: diphosphate--fructose-6-phosphate 1-phosphotransferase (EC 2.7.1.90). Genes: SAMN02746065_11226 (A0A1W2CFC3)
  beta-D-fructose 6-phosphate + diphosphate = beta-D-fructose 1,6-bisphosphate + phosphate + H(+) [RHEA:13613]
Step 3 of 4: 6-phosphofructokinase (EC 2.7.1.11); diphosphate--fructose-6-phosphate 1-phosphotransferase (EC 2.7.1.90). Genes: pfkA (SAMN02746065_10331, A0A1W1ZMF5)
  beta-D-fructose 6-phosphate + ATP = beta-D-fructose 1,6-bisphosphate + ADP + H(+) [RHEA:16109]
  beta-D-fructose 6-phosphate + diphosphate = beta-D-fructose 1,6-bisphosphate + phosphate + H(+) [RHEA:13613]

Sub-pathway: D-glyceraldehyde 3-phosphate from glycerone phosphate
Step 1 of 1: triose-phosphate isomerase (EC 5.3.1.1). Genes: tpiA (SAMN02746065_11219, A0A1W2CET3)
  D-glyceraldehyde 3-phosphate = dihydroxyacetone phosphate [RHEA:18585]

Sub-pathway: pyruvate from D-glyceraldehyde 3-phosphate
Step 2 of 5: phosphoglycerate kinase (EC 2.7.2.3). Genes: pgk (SAMN02746065_10187, A0A1W1YJB8)
  (2R)-3-phosphoglycerate + ATP = (2R)-3-phospho-glyceroyl phosphate + ADP [RHEA:14801]
Step 3 of 5: phosphoglycerate mutase (2,3-diphosphoglycerate-dependent) (EC 5.4.2.11); phosphoglycerate mutase (2,3-diphosphoglycerate-independent) (EC 5.4.2.12). Genes: gpmI (SAMN02746065_11654, A0A1W2DA64)
  (2R)-2-phosphoglycerate = (2R)-3-phosphoglycerate [RHEA:15901]
Step 4 of 5: phosphopyruvate hydratase (EC 4.2.1.11). Genes: eno (SAMN02746065_10989, A0A1W2BST1)
  (2R)-2-phosphoglycerate = phosphoenolpyruvate + H2O [RHEA:10164]
Step 5 of 5: pyruvate kinase (EC 2.7.1.40). Genes: SAMN02746065_106168 (A0A1W2AYY3)
  pyruvate + ATP = phosphoenolpyruvate + ADP + H(+) [RHEA:18157]

Not placed at a step:
Other members. Genes: SAMN02746065_10271 (A0A1W1Z4G1)
